Carbohydrate-active enzymes of one genome, by CAZy family (locus or protein name [GenBank protein]).
Glycoside Hydrolases (GH) in 79 proteins; GlycosylTransferases (GT) in 47 proteins; Polysaccharide Lyases (PL) in 6 proteins; Carbohydrate Esterases (CE) in 4 proteins; Carbohydrate-Binding Modules (CBM) in 13 proteins

GH2 (3): FZ025_12345 [QGY77384.1]; FZ025_15490 [QGY77964.1]; FZ025_16280 [QGY78112.1]
GH3 (7): FZ025_16700 [QGY78191.1]; FZ025_16380 (NagZ) [QGY78132.1]; FZ025_00425 [QGY75213.1]; FZ025_15695 [QGY78002.1]; FZ025_15485 [QGY77963.1]; FZ025_06975 [QGY76428.1]; FZ025_04505 [QGY75960.1]
GH5 (2): FZ025_08895 [QGY76765.1]; FZ025_08890 [QGY76764.1]
GH5+CBM10 (1): FZ025_00415 [QGY75211.1]
GH8 (1): FZ025_05210 (BcsZ) [QGY76090.1]
GH9 (1): FZ025_01875 [QGY75473.1]
GH12 (1): FZ025_12550 [QGY77421.1]
GH13 (5): FZ025_06420 (TreS) [QGY76319.1]; FZ025_18445 [QGY78519.1]; FZ025_18420 [QGY78514.1]; FZ025_12705 [QGY77451.1]; FZ025_11855 (TreY) [QGY77293.1]
GH15 (2): FZ025_10195 [QGY76996.1]; FZ025_04545 [QGY75966.1]
GH18 (1): FZ025_15500 [QGY77966.1]
GH19 (1): FZ025_11515 [QGY77234.1]
GH20 (1): FZ025_15495 [QGY77965.1]
GH23 (3): FZ025_00820 [QGY75283.1]; FZ025_12410 [QGY77394.1]; FZ025_11640 [QGY77257.1]
GH23+CBM50 (2): FZ025_14750 [QGY77833.1]; FZ025_02735 [QGY75628.1]
GH24 (1): FZ025_07940 [QGY76597.1]
GH27 (1): FZ025_02310 [QGY75552.1]
GH28 (2): FZ025_17025 [QGY78255.1]; FZ025_12160 [QGY77350.1]
GH29 (2): FZ025_15505 [QGY77967.1]; FZ025_15445 [QGY77956.1]
GH30 (1): FZ025_15685 [QGY78000.1]
GH31 (1): FZ025_00105 [QGY75153.1]
GH33 (1): FZ025_15440 [QGY77955.1]
GH35 (2): FZ025_00110 [QGY75154.1]; FZ025_15470 [QGY77960.1]
GH37 (1): FZ025_11650 (TreA) [QGY77258.1]
GH42 (1): FZ025_11275 [QGY77192.1]
GH43 (1): FZ025_02330 [QGY75556.1]
GH43+CBM91 (1): FZ025_07860 [QGY76583.1]
GH51 (1): FZ025_16190 (fragment) [QGY78096.1]
GH53 (2): FZ025_16285 [QGY78113.1]; FZ025_12245 [QGY77365.1]
GH73 (1): FZ025_19340 (FlgJ) [QGY78687.1]
GH77 (1): FZ025_11860 (MalQ) [QGY77294.1]
GH89 (1): FZ025_12350 [QGY77385.1]
GH92 (2): FZ025_15475 [QGY77961.1]; FZ025_06430 [QGY76321.1]
GH95 (2): FZ025_00100 [QGY75152.1]; FZ025_17215 [QGY78292.1]
GH97 (1): FZ025_18430 [QGY78516.1]
GH103 (2): FZ025_07170 [QGY76460.1]; FZ025_12185 (MltB) [QGY77355.1]
GH113 (1): FZ025_05240 [QGY76096.1]
GH121 (1): FZ025_02335 [QGY75557.1]
GH125 (1): FZ025_15480 [QGY77962.1]
GH144 (1): FZ025_17365 [QGY78321.1]
GH146 (1): FZ025_02315 [QGY75553.1]
GH186 (1): FZ025_09275 [QGY76831.1]
GH189+GH94 (1): FZ025_04450 [QGY75951.1]
GHnc (6): FZ025_00510 [QGY75228.1]; FZ025_16130 [QGY78085.1]; FZ025_06895 [QGY76412.1]; FZ025_21795 [QGY79111.1]; FZ025_15035 (MltG) [QGY77884.1]; FZ025_12190 [QGY77356.1]
GHnc+GH13 (1): FZ025_06425 [QGY76320.1]
GT2 (13): FZ025_13040 [QGY77517.1]; FZ025_19645 [QGY78748.1]; FZ025_10725 [QGY77090.1]; FZ025_06300 [QGY76297.1]; FZ025_14980 [QGY77873.1]; FZ025_05550 [QGY76157.1]; FZ025_05260 [QGY76100.1]; FZ025_03540 [QGY75779.1]; FZ025_06520 [QGY76338.1]; FZ025_05220 (BcsA) [QGY76092.1]; FZ025_05250 [QGY76098.1]; FZ025_10170 [QGY76991.1]; FZ025_11895 (MdoH) [QGY77300.1]
GT2+GT2+GT4 (1): FZ025_19235 [QGY78666.1]
GT2+GTnc (1): FZ025_03620 [QGY75795.1]
GT4 (8): FZ025_14430 [QGY77784.1]; FZ025_16430 [QGY78141.1]; FZ025_05585 [QGY76164.1]; FZ025_04130 [QGY75891.1]; FZ025_12825 [QGY77475.1]; FZ025_05605 [QGY76168.1]; FZ025_19680 [QGY78755.1]; FZ025_19685 [QGY78756.1]
GT5 (1): FZ025_11875 (GlgA) [QGY77297.1]
GT19 (1): FZ025_15775 (LpxB) [QGY78017.1]
GT20 (1): FZ025_04550 (OtsA) [QGY75967.1]
GT26 (1): FZ025_16455 [QGY78145.1]
GT28 (1): FZ025_13490 (MurG) [QGY77603.1]
GT30 (1): FZ025_12840 [QGY77478.1]
GT41 (1): FZ025_04030 [QGY75871.1]
GT51 (4): FZ025_03545 (MtgA) [QGY75780.1]; FZ025_03615 (MrcB) [QGY75794.1]; FZ025_15300 (PbpC) [QGY77931.1]; FZ025_13325 [QGY77572.1]
GT70 (1): FZ025_16445 (fragment) [QGY78144.1]
GT84 (1): FZ025_12580 (fragment) [QGY77427.1]
GT94 (1): FZ025_16435 [QGY78142.1]
GT119 (2): FZ025_13485 (FtsW) [QGY77602.1]; FZ025_12150 (RodA) [QGY77348.1]
GT121 (2): FZ025_06525 [QGY76339.1]; FZ025_12830 [QGY77476.1]
GT138 (1): FZ025_19730 [QGY78762.1]
GTnc (3): FZ025_06530 [QGY76340.1]; FZ025_05295 [QGY76107.1]; FZ025_05565 [QGY76160.1]
PL1 (2): FZ025_03120 [QGY75703.1]; FZ025_05415 [QGY76130.1]
PL3 (2): FZ025_21315 [QGY79022.1]; FZ025_11785 [QGY77280.1]
PL6 (1): FZ025_04465 [QGY75954.1]
PL17 (1): FZ025_04470 [QGY75955.1]
CE4 (1): FZ025_14295 (PuuE) [QGY77757.1]
CE8 (1): FZ025_17030 [QGY78256.1]
CE9 (1): FZ025_12380 (NagA) [QGY77391.1]
CE11 (1): FZ025_13520 [QGY77609.1]
CBM32 (2): FZ025_17385 [QGY78325.1]; FZ025_10275 [QGY77008.1]
CBM48+GH13 (4): FZ025_11845 (GlgX) [QGY77291.1]; FZ025_11865 (TreZ) [QGY77295.1]; FZ025_06415 (GlgB) [QGY76318.1]; FZ025_11870 [QGY77296.1]
CBM50 (3): FZ025_06770 [QGY76387.1]; FZ025_06555 [QGY76345.1]; FZ025_18215 [QGY78480.1]

The entry described above is Xanthomonas hyacinthi CFBP 1156.